A KEGG organism pathway
Organism: Deinococcus proteolyticus (Prokaryotes > Bacteria > Deinococcota > Deinococcus)
Genes are placed on KEGG's reference pathway by orthology. The organism may not use every step.

[Reactions]
di-trans,poly-cis-Undecaprenyl diphosphate => di-trans,poly-cis-Undecaprenyl phosphate. di-trans,poly-cis-Undecaprenyl diphosphate + H2O <=> di-trans,poly-cis-Undecaprenyl phosphate + Orthophosphate (R05627, EC 3.6.1.27). Catalysed by undecaprenyl-diphosphatase: Deipr_1394.
UDP-N-acetyl-D-glucosamine + di-trans,poly-cis-Undecaprenyl phosphate => N-Acetyl-alpha-D-glucosaminyl-diphospho-ditrans,octacis-undecaprenol. UDP-N-acetyl-D-glucosamine + di-trans,poly-cis-Undecaprenyl phosphate <=> N-Acetyl-alpha-D-glucosaminyl-diphospho-ditrans,octacis-undecaprenol + UMP (R12859, EC 2.7.8.33). Catalysed by UDP-GlcNAc:undecaprenyl-phosphate/decaprenyl-phosphate GlcNAc-1-phosphate transferase: Deipr_0904.
N-Acetyl-alpha-D-glucosaminyl-diphospho-ditrans,octacis-undecaprenol + UDP-N-acetyl-D-mannosamine => N-Acetyl-beta-D-mannosaminyl-(1->4)-N-acetyl-alpha-D-glucosaminyl-diphospho-ditrans,octacis-undecaprenol. UDP-N-acetyl-D-mannosamine + N-Acetyl-alpha-D-glucosaminyl-diphospho-ditrans,octacis-undecaprenol <=> N-Acetyl-beta-D-mannosaminyl-(1->4)-N-acetyl-alpha-D-glucosaminyl-diphospho-ditrans,octacis-undecaprenol + UDP (R06129, EC 2.4.1.187). Catalysed by N-acetylglucosaminyldiphosphoundecaprenol N-acetyl-beta-D-mannosaminyltransferase: Deipr_0249.
UDP-D-glucose + 1,2-Diacyl-sn-glycerol => beta-Glc-DAG. UDP-D-glucose + 1,2-Diacyl-sn-glycerol <=> UDP + beta-Glc-DAG (R12898, EC 2.4.1.315). Catalysed by processive 1,2-diacylglycerol beta-glucosyltransferase: Deipr_0545.
UDP-D-glucose + beta-Glc-DAG => Glc2-DAG. UDP-D-glucose + beta-Glc-DAG <=> UDP + Glc2-DAG (R12899, EC 2.4.1.315). Catalysed by processive 1,2-diacylglycerol beta-glucosyltransferase: Deipr_0545.
UDP-D-glucose + 1,2-Diacyl-sn-glycerol => alpha-Glc-DAG. UDP-D-glucose + 1,2-Diacyl-sn-glycerol <=> UDP + alpha-Glc-DAG (R12902, EC 2.4.1.337). Catalysed by 1,2-diacylglycerol 3-alpha-glucosyltransferase: Deipr_0038.

[Other genes on the map]
Deipr_0639: cell envelope-related transcriptional attenuator [K01005; EC 2.7.8.-]
Deipr_2574: cell envelope-related transcriptional attenuator [K01005; EC 2.7.8.-]
Deipr_0131: cell envelope-related transcriptional attenuator [K01005; EC 2.7.8.-]

Name of this pathway: Teichoic acid biosynthesis - Deinococcus proteolyticus
KEGG pathway dpt00552
Class: Metabolism > Glycan biosynthesis and metabolism
